MapMan bin: External stimuli response > gravity > sensing and signalling
Species: Chara braunii
Database: MapMan bin assignment (PLAZA 5.0)
Identifier: 26.3.1
Parent bin: External stimuli response > gravity
Child terms with annotated genes: External stimuli response > gravity > sensing and signalling > signalling protein factor (ARG1) (1)

External stimuli response > gravity > sensing and signalling > signalling protein factor (ARG1) (1):
CBR_g28846
